GDP-alpha-D-mannose biosynthesis in Psittacicella hinzii

Class: Nucleotide-sugar biosynthesis. Proteins placed by automatic annotation (unreviewed entries).

Sub-pathway: GDP-alpha-D-mannose from alpha-D-mannose 1-phosphate (GTP route)
Step 1 of 1: mannose-1-phosphate guanylyltransferase (EC 2.7.7.13). Genes: CKF54_05325 (A0A3A1Y3V5)
  alpha-D-mannose 1-phosphate + GTP + H(+) = GDP-alpha-D-mannose + diphosphate [RHEA:15229]
